7-cyano-7-deazaguanine biosynthesis in Magnetospirillum molischianum DSM 120

Class: Purine metabolism. Proteins placed by automatic annotation (unreviewed entries).

Member: 6-carboxytetrahydropterin synthase (EC 4.1.2.50). Genes: PHAMO_10275 (H8FNB2)
  7,8-dihydroneopterin 3'-triphosphate + H2O = 6-carboxy-5,6,7,8-tetrahydropterin + triphosphate + acetaldehyde + 2 H(+) [RHEA:27966]
Member: 7-carboxy-7-deazaguanine synthase (EC 4.3.99.3). Genes: queE (PHAMO_10274, H8FNB1)
  6-carboxy-5,6,7,8-tetrahydropterin + H(+) = 7-carboxy-7-carbaguanine + NH4(+) [RHEA:27974]
Member: 7-cyano-7-deazaguanine synthase (EC 6.3.4.20). Genes: queC (PHAMO_10138, H8FMX5)
  7-carboxy-7-carbaguanine + NH4(+) + 2 ATP = 7-cyano-7-carbaguanine + 2 AMP + 2 diphosphate + 2 H(+) [RHEA:27982]
